Organism: Allobosea caraganae. Proteins placed by automatic annotation (unreviewed entries).

Sub-pathway: XMP from IMP
Step 1 of 1: IMP dehydrogenase (EC 1.1.1.205). Genes: guaB (DWE98_03920, A0A370LCR4)
  IMP + NAD(+) + H2O = XMP + NADH + H(+) [RHEA:11708]

Pathway: XMP biosynthesis via de novo pathway (purine metabolism) in Allobosea caraganae.
